Pyruvate metabolism in Actinoplanes philippinensis DSM 43019
Subsystem of EMBL GEMs Actinoplanes philippinensis DSM 43019, a genome-scale metabolic model of Actinoplanes philippinensis DSM 43019. It holds 12 reactions and 16 genes.
The model file names no subsystems; reactions are grouped by the subsystem or pathway that their identifiers have in BiGG, VMH, KEGG or MetaCyc, so a group may be only a fragment of its pathway.

1. Acetate kinase (ACKr), EC 2.7.2.15
   Acetate + ATP <-> Acetyl phosphate + ADP  (cytosol)
   Genes: WP_093619122.1

2. Phosphotransacetylase (PTAr), EC 2.3.1.8
   Acetyl-CoA + Phosphate <-> Acetyl phosphate + CoA  (cytosol)
   Genes: WP_093619121.1

3. Acetyl-CoA synthetase (ACS), EC 6.2.1.1
   Acetate + ATP + CoA -> Acetyl-CoA + AMP + Diphosphate  (cytosol)
   Genes: WP_093618902.1 or WP_093620087.1

4. Acetaldehyde dehydrogenase (acetylating) (ACALD), EC 1.2.1.10
   Acetaldehyde + CoA + NAD+ <-> Acetyl-CoA + H+ + NADH  (cytosol)
   Genes: WP_093609364.1 or WP_093618661.1

5. Aldose reductase (acetol) (ALR3)
   Acetol + H+ + NADPH -> (S)-Propane-1,2-diol + NADP+  (cytosol)

6. D-Lactaldehyde NAD+ oxidoreductase (glutathione-formylating) (LALDO)
   Reduced glutathione + D-Lactaldehyde + NAD+ <-> H+ + (R)-S-Lactoylglutathione + NADH  (cytosol)
   Genes: WP_093609246.1 or WP_093618180.1 or WP_093619215.1

7. L LACD (L_LACD)
   L-Lactate + 2 Ferricytochrome c -> Pyruvate + 2 Ferrocytochrome c C42H53FeN8O6S2  (cytosol)
   Genes: WP_093622106.1

8. Pyruvate formate lyase (PFL), EC 2.3.1.54
   CoA + Pyruvate -> Acetyl-CoA + Formate  (cytosol)
   Genes: WP_093616525.1 or (WP_093616525.1 and WP_093616527.1)

9. Pyruvate flavodoxin oxidoreductase (PFOR), EC 1.2.7.-, 1.2.7.1
   CoA + H+ + Pyruvate + Flavodoxin (oxidized) - obsolete -> Acetyl-CoA + CO2 + Flavodoxin (reduced) - obsolete  (cytosol)
   Genes: WP_093611695.1 and WP_093617525.1

10. Pyruvate decarboxylase (PYRDC), EC 4.1.1.1
   H+ + Pyruvate -> Acetaldehyde + CO2  (cytosol)
   Genes: WP_093609246.1

11. Alcohol dehydrogenase  reverse rxn  acetaldehyde   ethanol (ALCD2ir), EC 1.1.1.71
   Acetaldehyde + H+ + NADH -> Ethanol + NAD+  (cytosol)
   Genes: WP_093609884.1

12. Alcohol dehydrogenase (ethanol) (ALCD2x), EC 1.1.1.71
   Ethanol + NAD+ <-> Acetaldehyde + H+ + NADH  (cytosol)
   Genes: WP_093609246.1 or WP_093609884.1 or WP_093616671.1 or WP_093619215.1